PpGpp biosynthesis in Lentilactobacillus parafarraginis F0439

Class: Purine metabolism. Proteins placed by automatic annotation (unreviewed entries).

Other members. Genes: HMPREF9103_00408 (G9ZL10), HMPREF9103_01763 (G9ZPV8), HMPREF9103_02708 (G9ZSI9), HMPREF9103_02709 (G9ZSJ0)
